AGORA2 Guyana massiliensis LF 3: Transport, extracellular
Organism: Guyana massiliensis LF 3
97 reactions and 97 genes.
Reactions are grouped by the subsystem they have in other AGORA2 strains.

1. Acetaldehyde Reversible Transport
   Acetaldehyde [extracellular] <-> Acetaldehyde [cytoplasm]

2. N-Acetyl-D-glucosamine transport via PEP:Pyr PTS, EC 2.7.1.69
   N-acetyl-D-glucosamine [extracellular] + Phosphoenolpyruvate [cytoplasm] -> N-acetyl-D-glucosamine 6-phosphate(2-) [cytoplasm] + Pyruvate [cytoplasm]
   Genes: Guyana_massiliensis_LF_3.RAST.CDS.1069 and Guyana_massiliensis_LF_3.RAST.CDS.900 and Guyana_massiliensis_LF_3.RAST.CDS.2156 and Guyana_massiliensis_LF_3.RAST.CDS.2156

3. L-alanyl-L-aspartate transport via ABC system
   L-alanyl-L-aspartate [extracellular] + ATP [cytoplasm] + H2O [cytoplasm] -> ADP [cytoplasm] + L-alanyl-L-aspartate [cytoplasm] + H+ [cytoplasm] + phosphate [cytoplasm]
   Genes: Guyana_massiliensis_LF_3.RAST.CDS.63 or Guyana_massiliensis_LF_3.RAST.CDS.1173 or Guyana_massiliensis_LF_3.RAST.CDS.61 or Guyana_massiliensis_LF_3.RAST.CDS.1172 or Guyana_massiliensis_LF_3.RAST.CDS.62 or Guyana_massiliensis_LF_3.RAST.CDS.57 or Guyana_massiliensis_LF_3.RAST.CDS.58 or Guyana_massiliensis_LF_3.RAST.CDS.56 or Guyana_massiliensis_LF_3.RAST.CDS.59 or Guyana_massiliensis_LF_3.RAST.CDS.1169 or Guyana_massiliensis_LF_3.RAST.CDS.1371

4. L-alanyl-L-glutamine transport via ABC system
   L-alanyl-L-glutamine [extracellular] + ATP [cytoplasm] + H2O [cytoplasm] -> ADP [cytoplasm] + L-alanyl-L-glutamine [cytoplasm] + H+ [cytoplasm] + phosphate [cytoplasm]
   Genes: Guyana_massiliensis_LF_3.RAST.CDS.1173 or Guyana_massiliensis_LF_3.RAST.CDS.63 or Guyana_massiliensis_LF_3.RAST.CDS.61 or Guyana_massiliensis_LF_3.RAST.CDS.1172 or Guyana_massiliensis_LF_3.RAST.CDS.62 or Guyana_massiliensis_LF_3.RAST.CDS.57 or Guyana_massiliensis_LF_3.RAST.CDS.58 or Guyana_massiliensis_LF_3.RAST.CDS.1371 or Guyana_massiliensis_LF_3.RAST.CDS.1169 or Guyana_massiliensis_LF_3.RAST.CDS.59 or Guyana_massiliensis_LF_3.RAST.CDS.56

5. L-alanyl-L-glutamate transport via ABC system
   L-alanyl-L-glutamate [extracellular] + ATP [cytoplasm] + H2O [cytoplasm] -> ADP [cytoplasm] + L-alanyl-L-glutamate [cytoplasm] + H+ [cytoplasm] + phosphate [cytoplasm]
   Genes: Guyana_massiliensis_LF_3.RAST.CDS.63 or Guyana_massiliensis_LF_3.RAST.CDS.1173 or Guyana_massiliensis_LF_3.RAST.CDS.61 or Guyana_massiliensis_LF_3.RAST.CDS.62 or Guyana_massiliensis_LF_3.RAST.CDS.1172 or Guyana_massiliensis_LF_3.RAST.CDS.57 or Guyana_massiliensis_LF_3.RAST.CDS.58 or Guyana_massiliensis_LF_3.RAST.CDS.1371 or Guyana_massiliensis_LF_3.RAST.CDS.1169 or Guyana_massiliensis_LF_3.RAST.CDS.56 or Guyana_massiliensis_LF_3.RAST.CDS.59

6. L-alanylglycine transport via ABC system
   L-alanylglycine [extracellular] + ATP [cytoplasm] + H2O [cytoplasm] -> ADP [cytoplasm] + L-alanylglycine [cytoplasm] + H+ [cytoplasm] + phosphate [cytoplasm]
   Genes: Guyana_massiliensis_LF_3.RAST.CDS.1173 or Guyana_massiliensis_LF_3.RAST.CDS.63 or Guyana_massiliensis_LF_3.RAST.CDS.61 or Guyana_massiliensis_LF_3.RAST.CDS.62 or Guyana_massiliensis_LF_3.RAST.CDS.1172 or Guyana_massiliensis_LF_3.RAST.CDS.57 or Guyana_massiliensis_LF_3.RAST.CDS.58 or Guyana_massiliensis_LF_3.RAST.CDS.1371 or Guyana_massiliensis_LF_3.RAST.CDS.1169 or Guyana_massiliensis_LF_3.RAST.CDS.56 or Guyana_massiliensis_LF_3.RAST.CDS.59

7. L-alanyl-L-histidine transport via ABC system
   L-alanyl-L-histidine [extracellular] + ATP [cytoplasm] + H2O [cytoplasm] -> ADP [cytoplasm] + L-alanyl-L-histidine [cytoplasm] + H+ [cytoplasm] + phosphate [cytoplasm]
   Genes: Guyana_massiliensis_LF_3.RAST.CDS.1173 or Guyana_massiliensis_LF_3.RAST.CDS.63 or Guyana_massiliensis_LF_3.RAST.CDS.61 or Guyana_massiliensis_LF_3.RAST.CDS.62 or Guyana_massiliensis_LF_3.RAST.CDS.1172 or Guyana_massiliensis_LF_3.RAST.CDS.59 or Guyana_massiliensis_LF_3.RAST.CDS.56 or Guyana_massiliensis_LF_3.RAST.CDS.1169 or Guyana_massiliensis_LF_3.RAST.CDS.1371 or Guyana_massiliensis_LF_3.RAST.CDS.58 or Guyana_massiliensis_LF_3.RAST.CDS.57

8. L-alanyl-L-leucine transport via ABC system
   L-alanyl-L-leucine [extracellular] + ATP [cytoplasm] + H2O [cytoplasm] -> ADP [cytoplasm] + L-alanyl-L-leucine [cytoplasm] + H+ [cytoplasm] + phosphate [cytoplasm]
   Genes: Guyana_massiliensis_LF_3.RAST.CDS.1173 or Guyana_massiliensis_LF_3.RAST.CDS.63 or Guyana_massiliensis_LF_3.RAST.CDS.61 or Guyana_massiliensis_LF_3.RAST.CDS.1172 or Guyana_massiliensis_LF_3.RAST.CDS.62 or Guyana_massiliensis_LF_3.RAST.CDS.1371 or Guyana_massiliensis_LF_3.RAST.CDS.1169 or Guyana_massiliensis_LF_3.RAST.CDS.56 or Guyana_massiliensis_LF_3.RAST.CDS.59 or Guyana_massiliensis_LF_3.RAST.CDS.58 or Guyana_massiliensis_LF_3.RAST.CDS.57

9. L-alanyl-L-threonine transport via ABC system
   L-alanyl-L-threonine [extracellular] + ATP [cytoplasm] + H2O [cytoplasm] -> ADP [cytoplasm] + L-alanyl-L-threonine [cytoplasm] + H+ [cytoplasm] + phosphate [cytoplasm]
   Genes: Guyana_massiliensis_LF_3.RAST.CDS.1173 or Guyana_massiliensis_LF_3.RAST.CDS.63 or Guyana_massiliensis_LF_3.RAST.CDS.61 or Guyana_massiliensis_LF_3.RAST.CDS.1172 or Guyana_massiliensis_LF_3.RAST.CDS.62 or Guyana_massiliensis_LF_3.RAST.CDS.57 or Guyana_massiliensis_LF_3.RAST.CDS.1169 or Guyana_massiliensis_LF_3.RAST.CDS.1371 or Guyana_massiliensis_LF_3.RAST.CDS.59 or Guyana_massiliensis_LF_3.RAST.CDS.56 or Guyana_massiliensis_LF_3.RAST.CDS.58

10. L-Alanine Reversible Transport via Proton Symport
   L-alanine [extracellular] + H+ [extracellular] <-> L-alanine [cytoplasm] + H+ [cytoplasm]

11. arbutin transport via PEP:Pyr PTS
   Arbutin [extracellular] + Phosphoenolpyruvate [cytoplasm] -> Arbutin 6-phosphate [cytoplasm] + Pyruvate [cytoplasm]
   Genes: (Guyana_massiliensis_LF_3.RAST.CDS.2350 or Guyana_massiliensis_LF_3.RAST.CDS.646 or Guyana_massiliensis_LF_3.RAST.CDS.2426) and Guyana_massiliensis_LF_3.RAST.CDS.1069 and Guyana_massiliensis_LF_3.RAST.CDS.900 and (Guyana_massiliensis_LF_3.RAST.CDS.2350 or Guyana_massiliensis_LF_3.RAST.CDS.646 or Guyana_massiliensis_LF_3.RAST.CDS.2426) and (Guyana_massiliensis_LF_3.RAST.CDS.2350 or Guyana_massiliensis_LF_3.RAST.CDS.2426 or Guyana_massiliensis_LF_3.RAST.CDS.646)

12. Biotin transport via ABC system
   ATP [cytoplasm] + Biotin [extracellular] + H2O [cytoplasm] -> ADP [cytoplasm] + Biotin [cytoplasm] + H+ [cytoplasm] + phosphate [cytoplasm]
   Genes: Guyana_massiliensis_LF_3.RAST.CDS.697

13. Calcium transport via proton antiport, irreversible
   calcium(2+) [extracellular] + H+ [cytoplasm] -> calcium(2+) [cytoplasm] + H+ [extracellular]

14. cadmium transport out via ABC system, EC 3.6.3.3, 3.6.3.46
   ATP [cytoplasm] + Cadmium [cytoplasm] + H2O [cytoplasm] -> ADP [cytoplasm] + Cadmium [extracellular] + H+ [cytoplasm] + phosphate [cytoplasm]
   Genes: Guyana_massiliensis_LF_3.RAST.CDS.1440 or Guyana_massiliensis_LF_3.RAST.CDS.718 or Guyana_massiliensis_LF_3.RAST.CDS.258 or Guyana_massiliensis_LF_3.RAST.CDS.549

15. cellobiose transport via PEPPyr PTS
   cellobiose [extracellular] + Phosphoenolpyruvate [cytoplasm] -> 6-Phospho-beta-D-glucosyl-(1,4)-D-glucose [cytoplasm] + Pyruvate [cytoplasm]
   Genes: ((Guyana_massiliensis_LF_3.RAST.CDS.2713 or Guyana_massiliensis_LF_3.RAST.CDS.2249 or Guyana_massiliensis_LF_3.RAST.CDS.2367 or Guyana_massiliensis_LF_3.RAST.CDS.634 or Guyana_massiliensis_LF_3.RAST.CDS.2250 or Guyana_massiliensis_LF_3.RAST.CDS.1633 or Guyana_massiliensis_LF_3.RAST.CDS.2588 or Guyana_massiliensis_LF_3.RAST.CDS.1337 or Guyana_massiliensis_LF_3.RAST.CDS.572 or Guyana_massiliensis_LF_3.RAST.CDS.66 or Guyana_massiliensis_LF_3.RAST.CDS.2551 or Guyana_massiliensis_LF_3.RAST.CDS.2248 or Guyana_massiliensis_LF_3.RAST.CDS.1155 or Guyana_massiliensis_LF_3.RAST.CDS.846 or Guyana_massiliensis_LF_3.RAST.CDS.2675) and Guyana_massiliensis_LF_3.RAST.CDS.905) or Guyana_massiliensis_LF_3.RAST.CDS.2691 or Guyana_massiliensis_LF_3.RAST.CDS.1476 or Guyana_massiliensis_LF_3.RAST.CDS.2368 or Guyana_massiliensis_LF_3.RAST.CDS.1475 or Guyana_massiliensis_LF_3.RAST.CDS.1482

16. L-cysteinylglycine transport via ABC system
   ATP [cytoplasm] + L-cysteinylglycine [extracellular] + H2O [cytoplasm] -> ADP [cytoplasm] + L-cysteinylglycine [cytoplasm] + H+ [cytoplasm] + phosphate [cytoplasm]
   Genes: Guyana_massiliensis_LF_3.RAST.CDS.1173 or Guyana_massiliensis_LF_3.RAST.CDS.63 or Guyana_massiliensis_LF_3.RAST.CDS.61 or Guyana_massiliensis_LF_3.RAST.CDS.62 or Guyana_massiliensis_LF_3.RAST.CDS.1172 or Guyana_massiliensis_LF_3.RAST.CDS.59 or Guyana_massiliensis_LF_3.RAST.CDS.56 or Guyana_massiliensis_LF_3.RAST.CDS.1169 or Guyana_massiliensis_LF_3.RAST.CDS.1371 or Guyana_massiliensis_LF_3.RAST.CDS.58 or Guyana_massiliensis_LF_3.RAST.CDS.57

17. CO2 Transporter via Diffusion
   CO2 [extracellular] <-> CO2 [cytoplasm]

18. cobalt transport in/out via permease (no H+)
   Co2+ [cytoplasm] <-> Co2+ [extracellular]

19. chromate transport out via proton antiport
   chromate [cytoplasm] + H+ [extracellular] <-> chromate [extracellular] + H+ [cytoplasm]
   Genes: Guyana_massiliensis_LF_3.RAST.CDS.2242

20. M-diaminopimelic acid ABC transport
   meso-2,6-Diaminoheptanedioate [extracellular] + ATP [cytoplasm] + H2O [cytoplasm] -> meso-2,6-Diaminoheptanedioate [cytoplasm] + ADP [cytoplasm] + H+ [cytoplasm] + phosphate [cytoplasm]

21. Deoxyribose transport via ABC system
   ATP [cytoplasm] + 2-deoxy-D-ribose [extracellular] + H2O [cytoplasm] -> ADP [cytoplasm] + 2-deoxy-D-ribose [cytoplasm] + H+ [cytoplasm] + phosphate [cytoplasm]
   Genes: unknown gene and Guyana_massiliensis_LF_3.RAST.CDS.1453 and unknown genes

22. D-Lactate Transport via Proton Symport
   H+ [extracellular] + D-lactate [extracellular] <-> H+ [cytoplasm] + D-lactate [cytoplasm]

23. ethanol reversible transport via proton symport
   Ethanol [extracellular] + H+ [extracellular] <-> Ethanol [cytoplasm] + H+ [cytoplasm]

24. iron (II) transport via ABC system
   ATP [cytoplasm] + Fe2+ [extracellular] + H2O [cytoplasm] -> ADP [cytoplasm] + Fe2+ [cytoplasm] + H+ [cytoplasm] + phosphate [cytoplasm]
   Genes: Guyana_massiliensis_LF_3.RAST.CDS.1188 or Guyana_massiliensis_LF_3.RAST.CDS.2718

25. iron (III) transport via ABC system, EC 3.6.3.30
   ATP [cytoplasm] + Fe3+ [extracellular] + H2O [cytoplasm] -> ADP [cytoplasm] + Fe3+ [cytoplasm] + H+ [cytoplasm] + phosphate [cytoplasm]

26. Folate Transport via Proton Symport
   Folate [extracellular] + H+ [extracellular] <-> Folate [cytoplasm] + H+ [cytoplasm]

27. formate transport in via proton symport
   Formate [extracellular] + H+ [extracellular] <-> Formate [cytoplasm] + H+ [cytoplasm]
   Genes: Guyana_massiliensis_LF_3.RAST.CDS.1992

28. D-fructose transport via PEP:Pyr PTS
   D-Fructose [extracellular] + Phosphoenolpyruvate [cytoplasm] -> D-Fructose 1-phosphate [cytoplasm] + Pyruvate [cytoplasm]
   Genes: (Guyana_massiliensis_LF_3.RAST.CDS.2262 or Guyana_massiliensis_LF_3.RAST.CDS.880) and (Guyana_massiliensis_LF_3.RAST.CDS.880 or Guyana_massiliensis_LF_3.RAST.CDS.2262) and (Guyana_massiliensis_LF_3.RAST.CDS.880 or Guyana_massiliensis_LF_3.RAST.CDS.2262) and Guyana_massiliensis_LF_3.RAST.CDS.900 and Guyana_massiliensis_LF_3.RAST.CDS.1069

29. Galactitol transport via PEP:Pyr PTS
   galactitol [extracellular] + Phosphoenolpyruvate [cytoplasm] -> Galactitol 1-phosphate [cytoplasm] + Pyruvate [cytoplasm]
   Genes: unknown genes and Guyana_massiliensis_LF_3.RAST.CDS.1069 and Guyana_massiliensis_LF_3.RAST.CDS.900

30. D-galactose transport via ABC system, EC 3.6.3.17
   ATP [cytoplasm] + D-Galactose [extracellular] + H2O [cytoplasm] -> ADP [cytoplasm] + D-Galactose [cytoplasm] + H+ [cytoplasm] + phosphate [cytoplasm]

31. D-glucosamine transport via PEP:Pyr PTS
   D-Glucosamine [extracellular] + Phosphoenolpyruvate [cytoplasm] -> D-Glucosamine 6-phosphate [cytoplasm] + Pyruvate [cytoplasm]
   Genes: Guyana_massiliensis_LF_3.RAST.CDS.900 and Guyana_massiliensis_LF_3.RAST.CDS.1069

32. D-glucose transport via PEP:Pyr PTS
   D-glucose [extracellular] + Phosphoenolpyruvate [cytoplasm] -> D-Glucose 6-phosphate [cytoplasm] + Pyruvate [cytoplasm]
   Genes: unknown genes and Guyana_massiliensis_LF_3.RAST.CDS.900 and unknown gene and Guyana_massiliensis_LF_3.RAST.CDS.1069) or (Guyana_massiliensis_LF_3.RAST.CDS.2723 and Guyana_massiliensis_LF_3.RAST.CDS.2723)

33. L-glutamine transport via ABC system, EC 3.6.3.21
   ATP [cytoplasm] + L-glutamine [extracellular] + H2O [cytoplasm] -> ADP [cytoplasm] + L-glutamine [cytoplasm] + H+ [cytoplasm] + phosphate [cytoplasm]
   Genes: unknown genes and Guyana_massiliensis_LF_3.RAST.CDS.302

34. L-glutamate transport via proton symport, reversible
   L-glutamate [extracellular] + H+ [extracellular] <-> L-glutamate [cytoplasm] + H+ [cytoplasm]
   Genes: Guyana_massiliensis_LF_3.RAST.CDS.2091

35. Glycyl-L-asparagine transport via ABC system
   ATP [cytoplasm] + Glycyl-L-asparagine [extracellular] + H2O [cytoplasm] -> ADP [cytoplasm] + Glycyl-L-asparagine [cytoplasm] + H+ [cytoplasm] + phosphate [cytoplasm]
   Genes: Guyana_massiliensis_LF_3.RAST.CDS.1173 or Guyana_massiliensis_LF_3.RAST.CDS.63 or Guyana_massiliensis_LF_3.RAST.CDS.61 or Guyana_massiliensis_LF_3.RAST.CDS.1172 or Guyana_massiliensis_LF_3.RAST.CDS.62 or Guyana_massiliensis_LF_3.RAST.CDS.58 or Guyana_massiliensis_LF_3.RAST.CDS.59 or Guyana_massiliensis_LF_3.RAST.CDS.56 or Guyana_massiliensis_LF_3.RAST.CDS.1169 or Guyana_massiliensis_LF_3.RAST.CDS.1371 or Guyana_massiliensis_LF_3.RAST.CDS.57

36. Glycyl-L-aspartate transport via ABC system
   ATP [cytoplasm] + Glycyl-L-aspartate [extracellular] + H2O [cytoplasm] -> ADP [cytoplasm] + Glycyl-L-aspartate [cytoplasm] + H+ [cytoplasm] + phosphate [cytoplasm]
   Genes: Guyana_massiliensis_LF_3.RAST.CDS.1173 or Guyana_massiliensis_LF_3.RAST.CDS.63 or Guyana_massiliensis_LF_3.RAST.CDS.61 or Guyana_massiliensis_LF_3.RAST.CDS.1172 or Guyana_massiliensis_LF_3.RAST.CDS.62 or Guyana_massiliensis_LF_3.RAST.CDS.59 or Guyana_massiliensis_LF_3.RAST.CDS.56 or Guyana_massiliensis_LF_3.RAST.CDS.1371 or Guyana_massiliensis_LF_3.RAST.CDS.1169 or Guyana_massiliensis_LF_3.RAST.CDS.58 or Guyana_massiliensis_LF_3.RAST.CDS.57

37. sn-Glycerol 3-phosphate transport via ABC system, EC 3.6.3.20
   ATP [cytoplasm] + Glycerol 3-phosphate [extracellular] + H2O [cytoplasm] -> ADP [cytoplasm] + Glycerol 3-phosphate [cytoplasm] + H+ [cytoplasm] + phosphate [cytoplasm]
   Genes: Guyana_massiliensis_LF_3.RAST.CDS.1788

38. Gly-Cys ABC transporter
   ATP [cytoplasm] + Gly-Cys [extracellular] + H2O [cytoplasm] -> ADP [cytoplasm] + Gly-Cys [cytoplasm] + H+ [cytoplasm] + phosphate [cytoplasm]
   Genes: Guyana_massiliensis_LF_3.RAST.CDS.1173 or Guyana_massiliensis_LF_3.RAST.CDS.63 or Guyana_massiliensis_LF_3.RAST.CDS.61 or Guyana_massiliensis_LF_3.RAST.CDS.1172 or Guyana_massiliensis_LF_3.RAST.CDS.62 or Guyana_massiliensis_LF_3.RAST.CDS.56 or Guyana_massiliensis_LF_3.RAST.CDS.59 or Guyana_massiliensis_LF_3.RAST.CDS.1169 or Guyana_massiliensis_LF_3.RAST.CDS.1371 or Guyana_massiliensis_LF_3.RAST.CDS.58 or Guyana_massiliensis_LF_3.RAST.CDS.57

39. Glycyl-L-glutamine transport via ABC system
   ATP [cytoplasm] + Glycyl-L-glutamine [extracellular] + H2O [cytoplasm] -> ADP [cytoplasm] + Glycyl-L-glutamine [cytoplasm] + H+ [cytoplasm] + phosphate [cytoplasm]
   Genes: Guyana_massiliensis_LF_3.RAST.CDS.1173 or Guyana_massiliensis_LF_3.RAST.CDS.63 or Guyana_massiliensis_LF_3.RAST.CDS.61 or Guyana_massiliensis_LF_3.RAST.CDS.1172 or Guyana_massiliensis_LF_3.RAST.CDS.62 or Guyana_massiliensis_LF_3.RAST.CDS.1169 or Guyana_massiliensis_LF_3.RAST.CDS.1371 or Guyana_massiliensis_LF_3.RAST.CDS.56 or Guyana_massiliensis_LF_3.RAST.CDS.59 or Guyana_massiliensis_LF_3.RAST.CDS.58 or Guyana_massiliensis_LF_3.RAST.CDS.57

40. Glycyl-L-glutamate transport via ABC system
   ATP [cytoplasm] + Glycyl-L-glutamate [extracellular] + H2O [cytoplasm] -> ADP [cytoplasm] + Glycyl-L-glutamate [cytoplasm] + H+ [cytoplasm] + phosphate [cytoplasm]
   Genes: Guyana_massiliensis_LF_3.RAST.CDS.1173 or Guyana_massiliensis_LF_3.RAST.CDS.63 or Guyana_massiliensis_LF_3.RAST.CDS.61 or Guyana_massiliensis_LF_3.RAST.CDS.62 or Guyana_massiliensis_LF_3.RAST.CDS.1172 or Guyana_massiliensis_LF_3.RAST.CDS.57 or Guyana_massiliensis_LF_3.RAST.CDS.59 or Guyana_massiliensis_LF_3.RAST.CDS.56 or Guyana_massiliensis_LF_3.RAST.CDS.1371 or Guyana_massiliensis_LF_3.RAST.CDS.1169 or Guyana_massiliensis_LF_3.RAST.CDS.58

41. Transport of Glycylleucine by the Apical Pept1 Amino Acid Transporters
   Glycylleucine [extracellular] + H+ [extracellular] -> Glycylleucine [cytoplasm] + H+ [cytoplasm]
   Genes: Guyana_massiliensis_LF_3.RAST.CDS.1173 or Guyana_massiliensis_LF_3.RAST.CDS.63 or Guyana_massiliensis_LF_3.RAST.CDS.61 or Guyana_massiliensis_LF_3.RAST.CDS.1172 or Guyana_massiliensis_LF_3.RAST.CDS.62 or Guyana_massiliensis_LF_3.RAST.CDS.1371 or Guyana_massiliensis_LF_3.RAST.CDS.1169 or Guyana_massiliensis_LF_3.RAST.CDS.59 or Guyana_massiliensis_LF_3.RAST.CDS.56 or Guyana_massiliensis_LF_3.RAST.CDS.58 or Guyana_massiliensis_LF_3.RAST.CDS.57

42. Glycyl-L-methionine transport via ABC system
   ATP [cytoplasm] + Glycyl-L-methionine [extracellular] + H2O [cytoplasm] -> ADP [cytoplasm] + Glycyl-L-methionine [cytoplasm] + H+ [cytoplasm] + phosphate [cytoplasm]
   Genes: Guyana_massiliensis_LF_3.RAST.CDS.63 or Guyana_massiliensis_LF_3.RAST.CDS.1173 or Guyana_massiliensis_LF_3.RAST.CDS.61 or Guyana_massiliensis_LF_3.RAST.CDS.62 or Guyana_massiliensis_LF_3.RAST.CDS.1172 or Guyana_massiliensis_LF_3.RAST.CDS.1371 or Guyana_massiliensis_LF_3.RAST.CDS.1169 or Guyana_massiliensis_LF_3.RAST.CDS.56 or Guyana_massiliensis_LF_3.RAST.CDS.59 or Guyana_massiliensis_LF_3.RAST.CDS.58 or Guyana_massiliensis_LF_3.RAST.CDS.57

43. Glycyl-L-phenylalanine transport via ABC system
   ATP [cytoplasm] + Glycylphenylalanine [extracellular] + H2O [cytoplasm] -> ADP [cytoplasm] + Glycylphenylalanine [cytoplasm] + H+ [cytoplasm] + phosphate [cytoplasm]
   Genes: Guyana_massiliensis_LF_3.RAST.CDS.1173 or Guyana_massiliensis_LF_3.RAST.CDS.63 or Guyana_massiliensis_LF_3.RAST.CDS.61 or Guyana_massiliensis_LF_3.RAST.CDS.62 or Guyana_massiliensis_LF_3.RAST.CDS.1172 or Guyana_massiliensis_LF_3.RAST.CDS.57 or Guyana_massiliensis_LF_3.RAST.CDS.56 or Guyana_massiliensis_LF_3.RAST.CDS.59 or Guyana_massiliensis_LF_3.RAST.CDS.1371 or Guyana_massiliensis_LF_3.RAST.CDS.1169 or Guyana_massiliensis_LF_3.RAST.CDS.58

44. Glycyl-L-proline transport via ABC system
   ATP [cytoplasm] + Glycylproline [extracellular] + H2O [cytoplasm] -> ADP [cytoplasm] + Glycylproline [cytoplasm] + H+ [cytoplasm] + phosphate [cytoplasm]
   Genes: Guyana_massiliensis_LF_3.RAST.CDS.63 or Guyana_massiliensis_LF_3.RAST.CDS.1173 or Guyana_massiliensis_LF_3.RAST.CDS.61 or Guyana_massiliensis_LF_3.RAST.CDS.1172 or Guyana_massiliensis_LF_3.RAST.CDS.62 or Guyana_massiliensis_LF_3.RAST.CDS.57 or Guyana_massiliensis_LF_3.RAST.CDS.59 or Guyana_massiliensis_LF_3.RAST.CDS.56 or Guyana_massiliensis_LF_3.RAST.CDS.1169 or Guyana_massiliensis_LF_3.RAST.CDS.1371 or Guyana_massiliensis_LF_3.RAST.CDS.58

45. Glycyl-L-tyrosine transport via ABC system
   ATP [cytoplasm] + Glycyl-L-tyrosine [extracellular] + H2O [cytoplasm] -> ADP [cytoplasm] + Glycyl-L-tyrosine [cytoplasm] + H+ [cytoplasm] + phosphate [cytoplasm]
   Genes: Guyana_massiliensis_LF_3.RAST.CDS.1173 or Guyana_massiliensis_LF_3.RAST.CDS.63 or Guyana_massiliensis_LF_3.RAST.CDS.61 or Guyana_massiliensis_LF_3.RAST.CDS.1172 or Guyana_massiliensis_LF_3.RAST.CDS.62 or Guyana_massiliensis_LF_3.RAST.CDS.57 or Guyana_massiliensis_LF_3.RAST.CDS.1169 or Guyana_massiliensis_LF_3.RAST.CDS.1371 or Guyana_massiliensis_LF_3.RAST.CDS.59 or Guyana_massiliensis_LF_3.RAST.CDS.56 or Guyana_massiliensis_LF_3.RAST.CDS.58

46. H2O Transport via Diffusion
   H2O [extracellular] <-> H2O [cytoplasm]

47. Heme transport via ABC system, EC 3.6.3.41
   ATP [cytoplasm] + H2O [cytoplasm] + Protoheme [extracellular] -> ADP [cytoplasm] + H+ [cytoplasm] + Protoheme [cytoplasm] + phosphate [cytoplasm]

48. Mercury (Hg+2) ABC transporter
   ATP [cytoplasm] + H2O [cytoplasm] + Hg2+ [cytoplasm] -> ADP [cytoplasm] + H+ [cytoplasm] + Hg2+ [extracellular] + phosphate [cytoplasm]
   Genes: Guyana_massiliensis_LF_3.RAST.CDS.718 or Guyana_massiliensis_LF_3.RAST.CDS.1440 or Guyana_massiliensis_LF_3.RAST.CDS.549 or Guyana_massiliensis_LF_3.RAST.CDS.258

49. Hypoxanthine Transport
   Hypoxanthine [extracellular] <-> Hypoxanthine [cytoplasm]
   Genes: Guyana_massiliensis_LF_3.RAST.CDS.1796 or Guyana_massiliensis_LF_3.RAST.CDS.1793

50. L-isoleucine reversible transport via proton symport
   H+ [extracellular] + L-isoleucine [extracellular] <-> H+ [cytoplasm] + L-isoleucine [cytoplasm]
   Genes: Guyana_massiliensis_LF_3.RAST.CDS.402

51. L-leucine reversible transport via proton symport
   H+ [extracellular] + L-leucine [extracellular] <-> H+ [cytoplasm] + L-leucine [cytoplasm]
   Genes: Guyana_massiliensis_LF_3.RAST.CDS.402

52. L-Lactate Reversible Transport via Proton Symport
   H+ [extracellular] + L-lactate [extracellular] <-> H+ [cytoplasm] + L-lactate [cytoplasm]
   Genes: Guyana_massiliensis_LF_3.RAST.CDS.1789

53. maltose transport via PEP:Pyr PTS
   Maltose [extracellular] + Phosphoenolpyruvate [cytoplasm] -> Maltose 6-phosphate [cytoplasm] + Pyruvate [cytoplasm]
   Genes: Guyana_massiliensis_LF_3.RAST.CDS.2723 and Guyana_massiliensis_LF_3.RAST.CDS.1069 and Guyana_massiliensis_LF_3.RAST.CDS.900 and Guyana_massiliensis_LF_3.RAST.CDS.2723

54. D-mannose transport via PEP:Pyr PTS
   D-Mannose [extracellular] + Phosphoenolpyruvate [cytoplasm] -> D-Mannose 6-phosphate [cytoplasm] + Pyruvate [cytoplasm]
   Genes: Guyana_massiliensis_LF_3.RAST.CDS.2727 or Guyana_massiliensis_LF_3.RAST.CDS.1968 or (Guyana_massiliensis_LF_3.RAST.CDS.2726 and (Guyana_massiliensis_LF_3.RAST.CDS.1970 or Guyana_massiliensis_LF_3.RAST.CDS.2725) and Guyana_massiliensis_LF_3.RAST.CDS.900 and (Guyana_massiliensis_LF_3.RAST.CDS.1971 or Guyana_massiliensis_LF_3.RAST.CDS.2725) and Guyana_massiliensis_LF_3.RAST.CDS.1069)

55. L-methionyl-L-alanine transport via ABC system
   ATP [cytoplasm] + H2O [cytoplasm] + L-methionyl-L-alanine [extracellular] -> ADP [cytoplasm] + H+ [cytoplasm] + L-methionyl-L-alanine [cytoplasm] + phosphate [cytoplasm]
   Genes: Guyana_massiliensis_LF_3.RAST.CDS.1173 or Guyana_massiliensis_LF_3.RAST.CDS.63 or Guyana_massiliensis_LF_3.RAST.CDS.61 or Guyana_massiliensis_LF_3.RAST.CDS.1172 or Guyana_massiliensis_LF_3.RAST.CDS.62 or Guyana_massiliensis_LF_3.RAST.CDS.57 or Guyana_massiliensis_LF_3.RAST.CDS.58 or Guyana_massiliensis_LF_3.RAST.CDS.1371 or Guyana_massiliensis_LF_3.RAST.CDS.1169 or Guyana_massiliensis_LF_3.RAST.CDS.59 or Guyana_massiliensis_LF_3.RAST.CDS.56

56. D-methionine transport via ABC system
   ATP [cytoplasm] + H2O [cytoplasm] + D-Methionine [extracellular] -> ADP [cytoplasm] + H+ [cytoplasm] + D-Methionine [cytoplasm] + phosphate [cytoplasm]
   Genes: (Guyana_massiliensis_LF_3.RAST.CDS.940 or Guyana_massiliensis_LF_3.RAST.CDS.40) and Guyana_massiliensis_LF_3.RAST.CDS.937 and unknown gene

57. L-methionine S-oxide transport via ABC system
   ATP [cytoplasm] + H2O [cytoplasm] + L-Methionine Sulfoxide [extracellular] -> ADP [cytoplasm] + H+ [cytoplasm] + L-Methionine Sulfoxide [cytoplasm] + phosphate [cytoplasm]
   Genes: unknown gene and (Guyana_massiliensis_LF_3.RAST.CDS.40 or Guyana_massiliensis_LF_3.RAST.CDS.940) and Guyana_massiliensis_LF_3.RAST.CDS.937

58. L-methionine R-oxide transport via ABC system
   ATP [cytoplasm] + H2O [cytoplasm] + L-methionine-R-sulfoxide [extracellular] -> ADP [cytoplasm] + H+ [cytoplasm] + L-methionine-R-sulfoxide [cytoplasm] + phosphate [cytoplasm]
   Genes: (Guyana_massiliensis_LF_3.RAST.CDS.940 or Guyana_massiliensis_LF_3.RAST.CDS.40) and Guyana_massiliensis_LF_3.RAST.CDS.937 and unknown gene

59. L-methionine transport via ABC system
   ATP [cytoplasm] + H2O [cytoplasm] + L-methionine [extracellular] -> ADP [cytoplasm] + H+ [cytoplasm] + L-methionine [cytoplasm] + phosphate [cytoplasm]
   Genes: unknown gene and (Guyana_massiliensis_LF_3.RAST.CDS.940 or Guyana_massiliensis_LF_3.RAST.CDS.40) and Guyana_massiliensis_LF_3.RAST.CDS.937

60. magnesium transport via ABC system, EC 3.6.3.2
   ATP [cytoplasm] + H2O [cytoplasm] + magnesium [extracellular] -> ADP [cytoplasm] + H+ [cytoplasm] + magnesium [cytoplasm] + phosphate [cytoplasm]

61. Menaquinone secretion (menaquinone 7)
   Menaquinone 7 [extracellular] -> Menaquinone 7 [cytoplasm]

62. mannitol transport via PEP:Pyr PTS
   D-Mannitol [extracellular] + Phosphoenolpyruvate [cytoplasm] -> D-Mannitol 1-phosphate [cytoplasm] + Pyruvate [cytoplasm]
   Genes: unknown genes and Guyana_massiliensis_LF_3.RAST.CDS.900 and Guyana_massiliensis_LF_3.RAST.CDS.1069

63. manganese transport in via proton symport
   H+ [extracellular] + Mn2+ [extracellular] -> H+ [cytoplasm] + Mn2+ [cytoplasm]

64. Sodium Proton Antiporter (H:Na Is 1:1)
   H+ [extracellular] + Sodium [cytoplasm] <-> H+ [cytoplasm] + Sodium [extracellular]
   Genes: Guyana_massiliensis_LF_3.RAST.CDS.29 or (Guyana_massiliensis_LF_3.RAST.CDS.29 and unknown gene)

65. Transport of Ammonium ion, EC 3.2.1.18
   Ammonium [extracellular] <-> Ammonium [cytoplasm]

66. NMN permease
   NMN [extracellular] -> NMN [cytoplasm]
   Genes: Guyana_massiliensis_LF_3.RAST.CDS.1560

67. O2 transport in via diffusion
   O2 [extracellular] -> O2 [cytoplasm]

68. Lead (Pb+2) ABC transporter
   ATP [cytoplasm] + H2O [cytoplasm] + Lead [cytoplasm] -> ADP [cytoplasm] + H+ [cytoplasm] + Lead [extracellular] + phosphate [cytoplasm]
   Genes: Guyana_massiliensis_LF_3.RAST.CDS.258 or Guyana_massiliensis_LF_3.RAST.CDS.549 or Guyana_massiliensis_LF_3.RAST.CDS.1440 or Guyana_massiliensis_LF_3.RAST.CDS.718

69. L-phenylalanine reversible transport via proton symport
   H+ [extracellular] + L-phenylalanine [extracellular] <-> H+ [cytoplasm] + L-phenylalanine [cytoplasm]

70. phosphate transport via ABC system, EC 3.6.3.27
   ATP [cytoplasm] + H2O [cytoplasm] + phosphate [extracellular] -> ADP [cytoplasm] + H+ [cytoplasm] + 2 phosphate [cytoplasm]
   Genes: Guyana_massiliensis_LF_3.RAST.CDS.2421 and Guyana_massiliensis_LF_3.RAST.CDS.2419 and Guyana_massiliensis_LF_3.RAST.CDS.2422 and Guyana_massiliensis_LF_3.RAST.CDS.2420

71. PIt7ir
   3 Sodium [extracellular] + phosphate [extracellular] -> 3 Sodium [cytoplasm] + phosphate [cytoplasm]
   Genes: Guyana_massiliensis_LF_3.RAST.CDS.307 or Guyana_massiliensis_LF_3.RAST.CDS.306 or Guyana_massiliensis_LF_3.RAST.CDS.868

72. Pantothenate sodium symporter
   Sodium [extracellular] + (R)-Pantothenate [extracellular] -> Sodium [cytoplasm] + (R)-Pantothenate [cytoplasm]

73. Putrescine-ABC transport, EC 3.6.3.31
   ATP [cytoplasm] + H2O [cytoplasm] + Putrescine [extracellular] -> ADP [cytoplasm] + H+ [cytoplasm] + phosphate [cytoplasm] + Putrescine [cytoplasm]
   Genes: Guyana_massiliensis_LF_3.RAST.CDS.1676 and Guyana_massiliensis_LF_3.RAST.CDS.1677 and unknown genes and Guyana_massiliensis_LF_3.RAST.CDS.1675 and unknown gene

74. riboflavin transport in via proton symport reversible
   H+ [extracellular] + Riboflavin [extracellular] <-> H+ [cytoplasm] + Riboflavin [cytoplasm]
   Genes: Guyana_massiliensis_LF_3.RAST.CDS.2070 or Guyana_massiliensis_LF_3.RAST.CDS.2068

75. salicin transport via PEP:Pyr PTS
   Phosphoenolpyruvate [cytoplasm] + Salicin [extracellular] -> Pyruvate [cytoplasm] + Salicin 6-phosphate [cytoplasm]
   Genes: (Guyana_massiliensis_LF_3.RAST.CDS.2350 or Guyana_massiliensis_LF_3.RAST.CDS.2426 or Guyana_massiliensis_LF_3.RAST.CDS.646) and (Guyana_massiliensis_LF_3.RAST.CDS.646 or Guyana_massiliensis_LF_3.RAST.CDS.2426 or Guyana_massiliensis_LF_3.RAST.CDS.2350) and (Guyana_massiliensis_LF_3.RAST.CDS.2350 or Guyana_massiliensis_LF_3.RAST.CDS.2426 or Guyana_massiliensis_LF_3.RAST.CDS.646) and Guyana_massiliensis_LF_3.RAST.CDS.1069 and Guyana_massiliensis_LF_3.RAST.CDS.900

76. D sorbitol transport via PEPPyr PTS
   Phosphoenolpyruvate [cytoplasm] + D-glucitol [extracellular] -> Pyruvate [cytoplasm] + D-Sorbitol 6-phosphate [cytoplasm]
   Genes: unknown gene and Guyana_massiliensis_LF_3.RAST.CDS.900 and Guyana_massiliensis_LF_3.RAST.CDS.1069 and unknown genes

77. L-serine reversible transport via proton symport
   H+ [extracellular] + L-serine [extracellular] <-> H+ [cytoplasm] + L-serine [cytoplasm]

78. Siroheme transport via ABC system
   ATP [cytoplasm] + H2O [cytoplasm] + Siroheme [extracellular] -> ADP [cytoplasm] + H+ [cytoplasm] + phosphate [cytoplasm] + Siroheme [cytoplasm]

79. sulfate transport in via proton symport
   H+ [extracellular] + sulfate [extracellular] <-> H+ [cytoplasm] + sulfate [cytoplasm]
   Genes: Guyana_massiliensis_LF_3.RAST.CDS.2098

80. spermidine transport via ABC system, EC 3.6.3.31
   ATP [cytoplasm] + H2O [cytoplasm] + Spermidine [extracellular] -> ADP [cytoplasm] + H+ [cytoplasm] + phosphate [cytoplasm] + Spermidine [cytoplasm]
   Genes: Guyana_massiliensis_LF_3.RAST.CDS.1676 and Guyana_massiliensis_LF_3.RAST.CDS.1677 and unknown genes and Guyana_massiliensis_LF_3.RAST.CDS.1675 and unknown genes

81. stachyose transport via ABC system (import)
   ATP [cytoplasm] + H2O [cytoplasm] + Stachyose [extracellular] -> ADP [cytoplasm] + H+ [cytoplasm] + phosphate [cytoplasm] + Stachyose [cytoplasm]

82. succinate transport via proton symport
   H+ [extracellular] + Succinate [extracellular] <-> H+ [cytoplasm] + Succinate [cytoplasm]

83. sucrose transport via PEP:Pyr PTS, EC 2.7.1.69
   Phosphoenolpyruvate [cytoplasm] + Sucrose [extracellular] -> Pyruvate [cytoplasm] + Sucrose 6-phosphate [cytoplasm]
   Genes: unknown gene and Guyana_massiliensis_LF_3.RAST.CDS.1069 and Guyana_massiliensis_LF_3.RAST.CDS.900 and unknown gene

84. thiamine transport via ABC system
   ATP [cytoplasm] + H2O [cytoplasm] + Thiamin [extracellular] -> ADP [cytoplasm] + H+ [cytoplasm] + phosphate [cytoplasm] + Thiamin [cytoplasm]

85. trehalose transport via PEP:Pyr PTS, EC 2.7.1.69
   Phosphoenolpyruvate [cytoplasm] + Trehalose [extracellular] -> Pyruvate [cytoplasm] + alpha,alpha-Trehalose 6-phosphate [cytoplasm]
   Genes: unknown gene and Guyana_massiliensis_LF_3.RAST.CDS.1069 and Guyana_massiliensis_LF_3.RAST.CDS.900 and unknown gene

86. L-tyrosine reversible transport via proton symport
   H+ [extracellular] + L-tyrosine [extracellular] <-> H+ [cytoplasm] + L-tyrosine [cytoplasm]

87. L-valine reversible transport via proton symport
   H+ [extracellular] + L-valine [extracellular] <-> H+ [cytoplasm] + L-valine [cytoplasm]
   Genes: Guyana_massiliensis_LF_3.RAST.CDS.402

88. xanthine transport in via proton symport
   H+ [extracellular] + Xanthine [extracellular] -> H+ [cytoplasm] + Xanthine [cytoplasm]
   Genes: Guyana_massiliensis_LF_3.RAST.CDS.1070 or Guyana_massiliensis_LF_3.RAST.CDS.1071 or Guyana_massiliensis_LF_3.RAST.CDS.1072

89. zinc transport via ABC system, EC 3.6.3.5
   ATP [cytoplasm] + H2O [cytoplasm] + Zinc [extracellular] -> ADP [cytoplasm] + H+ [cytoplasm] + phosphate [cytoplasm] + Zinc [cytoplasm]
   Genes: Guyana_massiliensis_LF_3.RAST.CDS.1572 and Guyana_massiliensis_LF_3.RAST.CDS.1571 and Guyana_massiliensis_LF_3.RAST.CDS.1573

90. Major Facilitator (Mfs) Tcdb:2.A.18.6.3
   L-glutamate [extracellular] + Sodium [extracellular] -> L-glutamate [cytoplasm] + Sodium [cytoplasm]
   Genes: Guyana_massiliensis_LF_3.RAST.CDS.2091

91. Major Facilitator(MFS) TCDB:2.A.1.14.6
   Chloride [extracellular] <-> Chloride [cytoplasm]
   Genes: Guyana_massiliensis_LF_3.RAST.CDS.1389 or Guyana_massiliensis_LF_3.RAST.CDS.1179

92. Copper transport via ABC system, EC 3.6.3.4
   ATP [cytoplasm] + Cu2+ [extracellular] + H2O [cytoplasm] -> ADP [cytoplasm] + Cu2+ [cytoplasm] + H+ [cytoplasm] + phosphate [cytoplasm]
   Genes: Guyana_massiliensis_LF_3.RAST.CDS.549 or Guyana_massiliensis_LF_3.RAST.CDS.258 or Guyana_massiliensis_LF_3.RAST.CDS.718 or Guyana_massiliensis_LF_3.RAST.CDS.1440

93. Copper export via ATPase, EC 3.6.3, 3.6.3.4
   ATP [cytoplasm] + Cu2+ [cytoplasm] + H2O [cytoplasm] -> ADP [cytoplasm] + Cu2+ [extracellular] + H+ [cytoplasm] + phosphate [cytoplasm]
   Genes: Guyana_massiliensis_LF_3.RAST.CDS.258 or Guyana_massiliensis_LF_3.RAST.CDS.549 or Guyana_massiliensis_LF_3.RAST.CDS.1440 or Guyana_massiliensis_LF_3.RAST.CDS.718

94. potassium transport via uniport reversible (facilitated diffusion)
   potassium [extracellular] <-> potassium [cytoplasm]

95. potassium proton antiporter irreversible
   H+ [extracellular] + potassium [cytoplasm] -> H+ [cytoplasm] + potassium [extracellular]
   Genes: Guyana_massiliensis_LF_3.RAST.CDS.2104 or Guyana_massiliensis_LF_3.RAST.CDS.2254 or Guyana_massiliensis_LF_3.RAST.CDS.2255 or Guyana_massiliensis_LF_3.RAST.CDS.885 or Guyana_massiliensis_LF_3.RAST.CDS.884 or Guyana_massiliensis_LF_3.RAST.CDS.2103 or Guyana_massiliensis_LF_3.RAST.CDS.2253

96. D-ribose transport out via ABC system
   ATP [cytoplasm] + H2O [cytoplasm] + D-ribose [cytoplasm] -> ADP [cytoplasm] + H+ [cytoplasm] + phosphate [cytoplasm] + D-ribose [extracellular]
   Genes: unknown gene and Guyana_massiliensis_LF_3.RAST.CDS.1453 and unknown genes

97. D-ribose transport via ABC system, EC 3.6.3.17
   ATP [cytoplasm] + H2O [cytoplasm] + D-ribose [extracellular] -> ADP [cytoplasm] + H+ [cytoplasm] + phosphate [cytoplasm] + D-ribose [cytoplasm]
   Genes: unknown gene and Guyana_massiliensis_LF_3.RAST.CDS.1453 and unknown genes